293424.3 (emmamglass/bacterialvaginosis_interactions): Alanine, aspartate and glutamate metabolism
Organism: uncultured Gardnerella sp.
11 reactions and 16 genes.
The model file names no subsystems; reactions are grouped by the subsystem or pathway that their identifiers have in BiGG, VMH, KEGG or MetaCyc, so a group may be only a fragment of its pathway.
The model names genes by KEGG entries, such as gva:HMPREF0424_0465. These are probably homologs, not this organism's own genes.

reaction | equation | compartment | EC | gene rule | PMID
rxn00348_c: Aspartate Racemase | L-Aspartate <-> D-Aspartate | cytosol | 5.1.1.13 | gva:HMPREF0424_0465 | -
rxn27717_c: ARGSS | Citrulline + ATP + L-Aspartate -> PPi + AMP + 2 H+ + L-Argininosuccinate | cytosol | 6.3.4.5 | gva:HMPREF0424_0674 | -
rxn27716_c: 2-(Nomega-L-arginino)succinate arginine-lyase (fumarate-forming) | L-Argininosuccinate <-> L-Arginine + Fumarate | cytosol | 4.3.2.1 | gva:HMPREF0424_0675 or cbol:CGC65_22565 | -
rxn38029_c: ALT | 2-Oxoglutarate + L-Alanine <-> Pyruvate + L-Glutamate | cytosol | 2.6.1.2 | gva:HMPREF0424_0819 or gva:HMPREF0424_1311 | -
rxn30355_c: 2-oxoglutarate-glutamate aminotransferase | L-Aspartate + 2-Oxoglutarate <-> Oxaloacetate + L-Glutamate | cytosol | 2.6.1.1 | gva:HMPREF0424_1220 | -
rxn27889_c: GOGAT | NADP + 2 L-Glutamate <-> NADPH + 2-Oxoglutarate + L-Glutamine + H+ | cytosol | 1.4.1.13 | dms:E8L03_11935 or mcg:GL4_3123 | -
rxn27887_c: Glutamate Dehydrogenase 2 | H2O + NADP + L-Glutamate <-> NADPH + NH3 + 2-Oxoglutarate + H+ | cytosol | 1.4.1.3, 1.4.1.4 | dms:E8L03_11935 or mcg:GL4_3123 | -
rxn30680_c: GLUN | H2O + L-Glutamine -> NH3 + L-Glutamate | cytosol | 3.5.1.2, 3.5.1.38, 6.3.5.4 | haxi:HAALTHF_04080n or gva:HMPREF0424_0917 or gva:HMPREF0424_0918 | -
rxn19836_c: Glutamate-Ammonia Ligase | ATP + NH3 + L-Glutamate -> ADP + Phosphate + L-Glutamine + H+ | cytosol | 6.3.1.2 | gva:HMPREF0424_1140 or gva:HMPREF0424_1112 | -
rxn32371_c: Glucosamine--Fructose-6-Phosphate Aminotransferase (Isomerizing) | L-Glutamine + D-fructose-6-phosphate <-> D-Glucosamine phosphate + L-Glutamate | cytosol | 2.6.1.16 | gva:HMPREF0424_1065 | -
rxn38046_c: AS | H2O + ATP + L-Aspartate + L-Glutamine -> L-Asparagine + PPi + AMP + L-Glutamate + 2 H+ | cytosol | 6.3.5.4 | gva:HMPREF0424_0474 | -